L-fucose degradation in Salmonella enterica subsp. enterica serovar Typhimurium str. SL1344

Class: Carbohydrate degradation. Proteins placed by automatic annotation (unreviewed entries).

Sub-pathway: L-lactaldehyde and glycerone phosphate from L-fucose
Step 1 of 3: L-fucose isomerase (EC 5.3.1.25). Genes: fucI (SL1344_2956, A0A0H3NLP6)
  L-fucose = L-fuculose [RHEA:17233]
Step 2 of 3: L-fuculokinase (EC 2.7.1.51). Genes: fucK (SL1344_2957, A0A0H3NFJ9)
  L-fuculose + ATP = L-fuculose 1-phosphate + ADP + H(+) [RHEA:12376]
Step 3 of 3: L-fuculose-phosphate aldolase (EC 4.1.2.17). Genes: fucA (SL1344_2954, A0A0H3NHA2)
  L-fuculose 1-phosphate = (S)-lactaldehyde + dihydroxyacetone phosphate [RHEA:12933]
